MapMan bin: Photosynthesis > photophosphorylation > photosystem II > assembly > psbA-translation activator (HCF173)
Species: Marchantia polymorpha
Database: MapMan bin assignment (MapMan store resource 538)
Identifier: 1.1.1.3.17
Parent bin: Photosynthesis > photophosphorylation > photosystem II > assembly

Genes assigned to this bin (1):
- mapoly0022s0049
